Histidine biosynthesis in Natronobeatus ordinarius WLHSJ27

Genome GCF_024362485.1 (Euryarchaeota); 10 of 11 orthologous groups present.

- PrsA, Phosphoribosylpyrophosphate synthetase (COG0462; EC 2.7.6.1): NMQ09_RS06590 (WP_255193735.1, 283 aa)
  D-ribose 5-phosphate + ATP = 5-phospho-alpha-D-ribose 1-diphosphate + AMP + H(+)
- HisG, ATP phosphoribosyltransferase (COG0040; EC 2.4.2.17): NMQ09_RS02045 (WP_255192791.1, 302 aa)
  1-(5-phospho-beta-D-ribosyl)-ATP + diphosphate = 5-phospho-alpha-D-ribose 1-diphosphate + ATP
- HisI2, Phosphoribosyl-ATP pyrophosphohydrolase (COG0140; EC 3.6.1.31): NMQ09_RS00175 (WP_255192445.1, 94 aa)
  1-(5-phospho-beta-D-ribosyl)-ATP + H2O = 1-(5-phospho-beta-D-ribosyl)-5'-AMP + diphosphate + H(+)
- HisI1, Phosphoribosyl-AMP cyclohydrolase (COG0139; EC 3.5.4.19): NMQ09_RS02120 (WP_255192806.1, 122 aa)
  1-(5-phospho-beta-D-ribosyl)-5'-AMP + H2O = 1-(5-phospho-beta-D-ribosyl)-5-[(5-phospho-beta-D-ribosylamino)methylideneamino]imidazole-4-carboxamide
- HisA, Phosphoribosylformimino-5-aminoimidazole carboxamide ribonucleotide (ProFAR) isomerase (COG0106; EC 5.3.1.16): NMQ09_RS13925 (WP_255191184.1, 245 aa)
  1-(5-phospho-beta-D-ribosyl)-5-[(5-phospho-beta-D-ribosylamino)methylideneamino]imidazole-4-carboxamide = 5-[(5-phospho-1-deoxy-D-ribulos-1-ylimino)methylamino]-1-(5-phospho-beta-D-ribosyl)imidazole-4-carboxamide
- HisF, Imidazole glycerol-phosphate, synthase subunit (COG0107; EC 4.3.2.10): NMQ09_RS08180 (WP_255194100.1, 271 aa)
  5-[(5-phospho-1-deoxy-D-ribulos-1-ylimino)methylamino]-1-(5-phospho-beta-D-ribosyl)imidazole-4-carboxamide + L-glutamine = D-erythro-1-(imidazol-4-yl)glycerol 3-phosphate + 5-amino-1-(5-phospho-beta-D-ribosyl)imidazole-4-carboxamide + L-glutamate + H(+)
- HisH, Imidazole glycerol-phosphate synthase, glutamine amidotransferase subunit (COG0118; EC 4.3.2.10): NMQ09_RS02150 (WP_255192812.1, 219 aa)
  5-[(5-phospho-1-deoxy-D-ribulos-1-ylimino)methylamino]-1-(5-phospho-beta-D-ribosyl)imidazole-4-carboxamide + L-glutamine = D-erythro-1-(imidazol-4-yl)glycerol 3-phosphate + 5-amino-1-(5-phospho-beta-D-ribosyl)imidazole-4-carboxamide + L-glutamate + H(+)
- HisB2, Imidazole glycerol-phosphate dehydratase (COG0131; EC 4.2.1.19): NMQ09_RS14025 (WP_255191203.1, 197 aa)
  D-erythro-1-(imidazol-4-yl)glycerol 3-phosphate = 3-(imidazol-4-yl)-2-oxopropyl phosphate + H2O
- HIS2, Histidinol phosphatase, PHP family (COG1387; EC 3.1.3.15): NMQ09_RS11665 (WP_255190754.1, 600 aa)
  L-histidinol phosphate + H2O = L-histidinol + phosphate
- HisD, Histidinol dehydrogenase (COG0141; EC 1.1.1.23): NMQ09_RS05330 (WP_255193410.1, 141 aa), NMQ09_RS15060 (WP_255191404.1, 425 aa)
  L-histidinol + 2 NAD(+) + H2O = L-histidine + 2 NADH + 3 H(+)
Not found in this genome: HisB1/GmhB (COG0241)
